Protein modification > lipidation > glycophosphatidylinositol (GPI) anchor addition > GPI pre-assembly > mannosyltransferase-III (PIG-B)
Solanum lycopersicum, MapMan bin assignment (PLAZA 5.0)

Identifier: 18.3.4.1.5
Parent bin: Protein modification > lipidation > glycophosphatidylinositol (GPI) anchor addition > GPI pre-assembly

Genes assigned to this bin (1):
- Solyc07g006330.2
